Methylglyoxal Metabolism in Aeromonas eucrenophila CECT 4224
Subsystem of EMBL GEMs Aeromonas eucrenophila CECT 4224, a genome-scale metabolic model of Aeromonas eucrenophila CECT 4224. It holds 4 reactions and 6 genes.
The model file names no subsystems; reactions are grouped by the subsystem or pathway that their identifiers have in BiGG, VMH, KEGG or MetaCyc, so a group may be only a fragment of its pathway.

1. Methylglyoxal synthase, EC 4.2.3.3
   Dihydroxyacetone phosphate → Methylglyoxal + Phosphate  (cytosol)
   Genes: WP_033129472.1 (can also be spontaneous)

2. Aldose reductase (methylglyoxal), EC 1.1.1.-
   H+ + Methylglyoxal + NADPH → Acetol + NADP+  (cytosol)
   Genes: WP_042641808.1 or WP_042644701.1

3. Lactoylglutathione lyase, EC 4.4.1.5
   Reduced glutathione + Methylglyoxal → (R)-S-Lactoylglutathione  (cytosol)
   Genes: WP_033131567.1 or WP_042643523.1

4. Hydroxyacylglutathione hydrolase, EC 3.1.2.6
   H2O + (R)-S-Lactoylglutathione → Reduced glutathione + H+ + D-Lactate  (cytosol)
   Genes: WP_042641928.1